Protein lipoylation via endogenous pathway in Natronoglycomyces albus

Class: Protein modification. Proteins placed by automatic annotation (unreviewed entries).

Sub-pathway: protein N(6)-(lipoyl)lysine from octanoyl-[acyl-carrier-protein]
Step 1 of 2: lipoyl(octanoyl) transferase (EC 2.3.1.181). Genes: lipB (JQS30_10750, A0A895XNW2)
  octanoyl-[ACP] + L-lysyl-[protein] = N(6)-octanoyl-L-lysyl-[protein] + holo-[ACP] + H(+) [RHEA:17665]
Step 2 of 2: lipoyl synthase (EC 2.8.1.8). Genes: lipA (JQS30_10405, A0A895XRI3)
  [[Fe-S] cluster scaffold protein carrying a second [4Fe-4S](2+) cluster] + N(6)-octanoyl-L-lysyl-[protein] + 2 oxidized [2Fe-2S]-[ferredoxin] + 2 S-adenosyl-L-methionine + 4 H(+) = [[Fe-S] cluster scaffold protein] + N(6)-[(R)-dihydrolipoyl]-L-lysyl-[protein] + 4 Fe(3+) + 2 hydrogen sulfide + 2 5'-deoxyadenosine + 2 L-methionine + 2 reduced [2Fe-2S]-[ferredoxin] [RHEA:16585]
